Organism: Gimesia benthica. Proteins placed by automatic annotation (unreviewed entries).

Sub-pathway: ADP-L-glycero-beta-D-manno-heptose from D-glycero-beta-D-manno-heptose 7-phosphate
Step 1 of 4: D-glycero-beta-D-manno-heptose-7-phosphate kinase (EC 2.7.1.167); D-glycero-beta-D-manno-heptose 1-phosphate adenylyltransferase (EC 2.7.7.70). Genes: hldE (F1728_11020, A0A6I6ADZ5), rfaE2 (F1728_24510, A0A6I6AMH6)
  D-glycero-beta-D-manno-heptose 7-phosphate + ATP = D-glycero-beta-D-manno-heptose 1,7-bisphosphate + ADP + H(+) [RHEA:27473]
  D-glycero-beta-D-manno-heptose 1-phosphate + ATP + H(+) = ADP-D-glycero-beta-D-manno-heptose + diphosphate [RHEA:27465]

Pathway: ADP-L-glycero-beta-D-manno-heptose biosynthesis (nucleotide-sugar biosynthesis) in Gimesia benthica.
